Carnitine biosynthesis in Ophiocordyceps camponoti-rufipedis

Class: Amine and polyamine biosynthesis. Proteins placed by automatic annotation (unreviewed entries).

Other members. Genes: CDD80_934 (A0A2C5ZBE9)
